A KEGG organism pathway
Organism: Kluyvera intermedia (Prokaryotes > Bacteria > Enterobacteria > Kluyvera)
Genes are placed on KEGG's reference pathway by orthology. The organism may not use every step.

[Genes]
holE (NCTC12125_00954): DNA polymerase III subunit theta [K02345; EC 2.7.7.7]
dnaQ (NCTC12125_02805): DNA polymerase III subunit epsilon [K02342; EC 2.7.7.7]
dnaE (NCTC12125_02840): DNA polymerase III subunit alpha [K02337; EC 2.7.7.7]
holB (NCTC12125_01795): DNA polymerase III subunit delta' [K02341; EC 2.7.7.7]
holA (NCTC12125_02334): DNA polymerase III subunit delta [K02340; EC 2.7.7.7]
holD (NCTC12125_03087): DNA polymerase III subunit psi [K02344; EC 2.7.7.7]
holC (NCTC12125_03169): DNA polymerase III subunit chi [K02339; EC 2.7.7.7]
dnaN (NCTC12125_03795): DNA polymerase III subunit beta [K02338; EC 2.7.7.7]
dnaB_3 (NCTC12125_03436): Replicative DNA helicase [K02314; EC 5.6.2.3]
dnaB_1 (NCTC12125_00882): Replicative DNA helicase [K02314; EC 5.6.2.3]
dnaG (NCTC12125_04551): DNA primase [K02316; EC 2.7.7.101]
ssb (NCTC12125_03429): Helix-destabilizing protein [K03111]
rnhA (NCTC12125_02806): Ribonuclease HI [K03469; EC 3.1.26.4]
rnhB (NCTC12125_02841): Ribonuclease HII [K03470; EC 3.1.26.4]
polA (NCTC12125_03734): DNA polymerase I [K02335; EC 2.7.7.7]
ligA_1 (NCTC12125_00295): DNA ligase [K01972; EC 6.5.1.2]
ligB (NCTC12125_03916): DNA ligase B [K01972; EC 6.5.1.2]

Name of this pathway: DNA replication - Kluyvera intermedia
KEGG pathway kie03030
Class: Genetic Information Processing > Replication and repair
